EMBL GEMs Stenotrophomonas ginsengisoli DSM 24757: Fatty acid activation
Organism: Stenotrophomonas ginsengisoli DSM 24757
3 reactions and 2 genes.
The model file names no subsystems; reactions are grouped by the subsystem or pathway that their identifiers have in BiGG, VMH, KEGG or MetaCyc, so a group may be only a fragment of its pathway.

reaction | equation | compartment | EC | gene rule | PMID
FACOAL160: Fatty acid  CoA ligase  hexadecanoate | ATP + CoA + Hexadecanoate (n-C16:0) → AMP + Palmitoyl-CoA (n-C16:0CoA) + Diphosphate | cytosol | 6.2.1.3 | WP_057637458.1 or WP_057638682.1 | -
FACOAL161: Fatty acid  CoA ligase  hexadecenoate | ATP + CoA + Hexadecenoate (n-C16:1) → AMP + Hexadecenoyl-CoA (n-C16:1CoA) + Diphosphate | cytosol | - | WP_057637458.1 or WP_057638682.1 | -
FACOAL181: Fatty acid  CoA ligase  octadecenoate | ATP + CoA + Octadecenoate (n-C18:1) → AMP + Octadecenoyl-CoA (n-C18:1CoA) + Diphosphate | cytosol | - | WP_057637458.1 or WP_057638682.1 | -